Entner-Doudoroff pathway in Planosporangium flavigriseum

Class: Carbohydrate metabolism. Proteins placed by automatic annotation (unreviewed entries).

Member: phosphogluconate dehydratase (EC 4.2.1.12). Genes: edd (Pfl04_15630, A0A8J3PLF2)
  6-phospho-D-gluconate = 2-dehydro-3-deoxy-6-phospho-D-gluconate + H2O [RHEA:17277]
